Organism: Actinidia chinensis
Source: MapMan bin assignment (PLAZA 5.0)

3-hydroxyisobutyrate dehydrogenase (1):
Actinidia33687

Methylmalonate-semialdehyde dehydrogenase (1):
Actinidia02403

MapMan bin: Amino acid metabolism > degradation > branched-chain amino acid > valine
Identifier: 4.2.7.6
Parent bin: Amino acid metabolism > degradation > branched-chain amino acid
Child terms with annotated genes: Amino acid metabolism > degradation > branched-chain amino acid > valine > 3-hydroxyisobutyrate dehydrogenase (1); Amino acid metabolism > degradation > branched-chain amino acid > valine > methylmalonate-semialdehyde dehydrogenase (1)
